MapMan bin: External stimuli response > light > UV-A/blue light > zeitlupe-mediated photoperception
Species: Avicennia marina
Database: MapMan bin assignment (PLAZA 5.0)
Identifier: 26.1.2.3
Parent bin: External stimuli response > light > UV-A/blue light
Child terms with annotated genes: External stimuli response > light > UV-A/blue light > zeitlupe-mediated photoperception > substrate adaptor of SCF E3 ubiquitin ligase complex (ADO) (6); External stimuli response > light > UV-A/blue light > zeitlupe-mediated photoperception > regulator protein (GIGANTEA) (2)

External stimuli response > light > UV-A/blue light > zeitlupe-mediated photoperception > substrate adaptor of SCF E3 ubiquitin ligase complex (ADO) (6):
MSTRG.10744, MSTRG.19718, MSTRG.2123, MSTRG.24280, MSTRG.26214, MSTRG.6238

External stimuli response > light > UV-A/blue light > zeitlupe-mediated photoperception > regulator protein (GIGANTEA) (2):
- MSTRG.24931
- MSTRG.22108
